Glutathione biosynthesis in Melospiza melodia

Class: Sulfur metabolism. Proteins placed by automatic annotation (unreviewed entries).

Sub-pathway: glutathione from L-cysteine and L-glutamate
Step 1 of 2: glutamate--cysteine ligase (EC 6.3.2.2). Genes: Gclc (MELMEL_R13706, A0A7K4PLE7)
  L-cysteine + L-glutamate + ATP = gamma-L-glutamyl-L-cysteine + ADP + phosphate + H(+) [RHEA:13285]
